A KEGG organism pathway
Organism: Deinococcus radiopugnans (Prokaryotes > Bacteria > Deinococcota > Deinococcus)
Genes are placed on KEGG's reference pathway by orthology. The organism may not use every step.

## Genes
* QR90_04030: transporter [K12340]
* QR90_10830: preprotein translocase subunit SecD [K12257]
* QR90_01055: preprotein translocase subunit SecE [K03073]
* QR90_06270: preprotein translocase subunit SecG [K03075]
* QR90_05550: preprotein translocase subunit SecY [K03076]
* QR90_15545: membrane protein insertase YidC [K03217]
* QR90_12290: preprotein translocase subunit SecA [K03070; EC 7.4.2.8]
* QR90_07550: cell division protein FtsY [K03110]
* QR90_07330: signal recognition particle [K03106; EC 3.6.5.4]
* QR90_15015: hypothetical protein [K03116]
* QR90_12340: hypothetical protein [K03116]
* QR90_12345: preprotein translocase subunit TatC [K03118]

This pathway is Bacterial secretion system - Deinococcus radiopugnans.
KEGG pathway dsw03070
Class: Environmental Information Processing > Membrane transport
